# Citrate cycle (TCA cycle) - Rickettsia massiliae MTU5
KEGG pathway rms00020
Organism: Rickettsia massiliae MTU5 (Prokaryotes > Bacteria > Alphaproteobacteria > Rickettsia)
The steps and any description are KEGG's general ones. This genome's genes are matched to them by orthology.
Class: Metabolism > Carbohydrate metabolism

[Citrate cycle (TCA cycle, Krebs cycle) (module M00009, complete in this genome)]
1) Acetyl-CoA + Oxaloacetate <=> Citrate. Citrate + CoA <=> Acetyl-CoA + H2O + Oxaloacetate (R00351, EC 2.3.3.1). Catalysed by citrate synthase: gltA (RMA_1330).
2) Citrate <=> Isocitrate. Citrate <=> cis-Aconitate + H2O (R01325, EC 4.2.1.3). Catalysed by aconitate hydratase A / 2-methylisocitrate dehydratase: acnA (RMA_1250). Then: Isocitrate <=> cis-Aconitate + H2O (R01900, EC 4.2.1.3). Catalysed by aconitate hydratase A / 2-methylisocitrate dehydratase: acnA. Alternatively: Citrate <=> Isocitrate (R01324, EC 4.2.1.3). Catalysed by aconitate hydratase A / 2-methylisocitrate dehydratase: acnA.
3) Isocitrate => 2-Oxoglutarate. Isocitrate + NADP+ <=> Oxalosuccinate + NADPH + H+ (R01899, EC 1.1.1.42). Catalysed by isocitrate dehydrogenase: icd (RMA_0358). Then: Oxalosuccinate <=> 2-Oxoglutarate + CO2 (R00268, EC 1.1.1.42). Catalysed by isocitrate dehydrogenase: icd. Alternatively: Isocitrate + NADP+ <=> 2-Oxoglutarate + CO2 + NADPH + H+ (R00267, EC 1.1.1.42). Catalysed by isocitrate dehydrogenase: icd.
4) 2-Oxoglutarate + Enzyme N6-(lipoyl)lysine => [Dihydrolipoyllysine-residue succinyltransferase] S-succinyldihydrolipoyllysine. 2-Oxoglutarate + Thiamin diphosphate <=> 3-Carboxy-1-hydroxypropyl-ThPP + CO2 (R00621, EC 1.2.4.2). Catalysed by 2-oxoglutarate dehydrogenase E1 component: sucA (RMA_0239). Then: 3-Carboxy-1-hydroxypropyl-ThPP + Enzyme N6-(lipoyl)lysine <=> [Dihydrolipoyllysine-residue succinyltransferase] S-succinyldihydrolipoyllysine + Thiamin diphosphate (R03316, EC 1.2.4.2). Catalysed by 2-oxoglutarate dehydrogenase E1 component: sucA. Alternatively: 2-Oxoglutarate + Enzyme N6-(lipoyl)lysine <=> [Dihydrolipoyllysine-residue succinyltransferase] S-succinyldihydrolipoyllysine + CO2 (R01700, EC 1.2.4.2). Catalysed by 2-oxoglutarate dehydrogenase E1 component: sucA.
5) [Dihydrolipoyllysine-residue succinyltransferase] S-succinyldihydrolipoyllysine <=> Succinyl-CoA + Enzyme N6-(dihydrolipoyl)lysine. Succinyl-CoA + Enzyme N6-(dihydrolipoyl)lysine <=> CoA + [Dihydrolipoyllysine-residue succinyltransferase] S-succinyldihydrolipoyllysine (R02570, EC 2.3.1.61). Catalysed by 2-oxoglutarate dehydrogenase E2 component (dihydrolipoamide succinyltransferase): sucB (RMA_0238).
6) Enzyme N6-(dihydrolipoyl)lysine <=> Enzyme N6-(lipoyl)lysine. Enzyme N6-(dihydrolipoyl)lysine + NAD+ <=> Enzyme N6-(lipoyl)lysine + NADH + H+ (R07618, EC 1.8.1.4). Catalysed by dihydrolipoyl dehydrogenase: lpdA2 (RMA_0786), lpdA1 (RMA_1256).
7) Succinyl-CoA <=> Succinate. ATP + Succinate + CoA <=> ADP + Orthophosphate + Succinyl-CoA (R00405, EC 6.2.1.5). Catalysed by succinyl-CoA synthetase alpha subunit: sucD (RMA_0613); succinyl-CoA synthetase beta subunit: sucC (RMA_0614).
8) Succinate <=> Fumarate. Quinone + Succinate <=> Hydroquinone + Fumarate (R02164, EC 1.3.5.1). Catalysed by succinate dehydrogenase flavoprotein subunit: sdhA (RMA_0178); succinate dehydrogenase iron-sulfur subunit: sdhB (RMA_0075); succinate dehydrogenase cytochrome b subunit: sdhC (RMA_0176); succinate dehydrogenase membrane anchor subunit: sdhD (RMA_0177).
9) Fumarate <=> (S)-Malate. (S)-Malate <=> Fumarate + H2O (R01082, EC 4.2.1.2). Catalysed by fumarate hydratase, class II: fumC (RMA_1045).
10) (S)-Malate <=> Oxaloacetate. (S)-Malate + NAD+ <=> Oxaloacetate + NADH + H+ (R00342, EC 1.1.1.37). Catalysed by malate dehydrogenase: mdh (RMA_0536).

[Pyruvate oxidation, pyruvate => acetyl-CoA (module M00307, complete in this genome)]
1) Pyruvate + Thiamin diphosphate => 2-(alpha-Hydroxyethyl)thiamine diphosphate. Pyruvate + Thiamin diphosphate <=> 2-(alpha-Hydroxyethyl)thiamine diphosphate + CO2 (R00014, EC 1.2.4.1). Catalysed by pyruvate dehydrogenase E1 component subunit alpha: pdhA (RMA_0354); pyruvate dehydrogenase E1 component subunit beta: pdhB (RMA_0355).
2) 2-(alpha-Hydroxyethyl)thiamine diphosphate + Enzyme N6-(lipoyl)lysine <=> [Dihydrolipoyllysine-residue acetyltransferase] S-acetyldihydrolipoyllysine + Thiamin diphosphate (R03270, EC 1.2.4.1). Catalysed by pyruvate dehydrogenase E1 component subunit alpha: pdhA; pyruvate dehydrogenase E1 component subunit beta: pdhB.
3) [Dihydrolipoyllysine-residue acetyltransferase] S-acetyldihydrolipoyllysine <=> Acetyl-CoA + Enzyme N6-(dihydrolipoyl)lysine. Acetyl-CoA + Enzyme N6-(dihydrolipoyl)lysine <=> CoA + [Dihydrolipoyllysine-residue acetyltransferase] S-acetyldihydrolipoyllysine (R02569, EC 2.3.1.12). Catalysed by pyruvate dehydrogenase E2 component (dihydrolipoyllysine-residue acetyltransferase): pdhC (RMA_0702).
Alternative to steps 1-3: Pyruvate => Acetyl-CoA. Pyruvate + CoA + NAD+ <=> Acetyl-CoA + CO2 + NADH + H+ (R00209, EC 1.2.1.104). Catalysed by pyruvate dehydrogenase E1 component subunit alpha: pdhA; pyruvate dehydrogenase E1 component subunit beta: pdhB; dihydrolipoyl dehydrogenase: lpdA2, lpdA1; pyruvate dehydrogenase E2 component (dihydrolipoyllysine-residue acetyltransferase): pdhC.
4) Enzyme N6-(dihydrolipoyl)lysine <=> Enzyme N6-(lipoyl)lysine. Reaction R07618 (lpdA2, lpdA1), as in step 6 of module M00009.

[Modules complete in this genome]
Citrate cycle, first carbon oxidation, oxaloacetate => 2-oxoglutarate (M00010)
Citrate cycle, second carbon oxidation, 2-oxoglutarate => oxaloacetate (M00011)
Citrate cycle (TCA cycle, Krebs cycle) (M00009)
Pyruvate oxidation, pyruvate => acetyl-CoA (M00307)
